MapMan bin: Lipid metabolism > sphingolipid biosynthesis > sphingobase hydroxylase (SBH)
Species: Lonicera japonica
Database: MapMan bin assignment (PLAZA 5.0)
Identifier: 5.4.4
Parent bin: Lipid metabolism > sphingolipid biosynthesis

Genes assigned to this bin (3):
- Lj4A706G78
- Lj6A788T58
- Lj3A1038T62
